Peptidoglycan recycling in Cricetibacter osteomyelitidis

Class: Cell wall biogenesis. Proteins placed by automatic annotation (unreviewed entries).

Member: N-acetylglucosamine kinase (EC 2.7.1.59). Genes: nagK (EDC44_11157, A0A4R2SX90)
  N-acetyl-D-glucosamine + ATP = N-acetyl-D-glucosamine 6-phosphate + ADP + H(+) [RHEA:17417]
Member: anhydro-N-acetylmuramic acid kinase (EC 2.7.1.170). Genes: anmK (EDC44_104135, A0A4R2T147)
  1,6-anhydro-N-acetyl-beta-muramate + ATP + H2O = N-acetyl-D-muramate 6-phosphate + ADP + H(+) [RHEA:24952]
Member: N-acetylmuramic acid 6-phosphate etherase (EC 4.2.1.126). Genes: murQ (EDC44_104134, A0A4R2THC4)
  N-acetyl-D-muramate 6-phosphate + H2O = N-acetyl-D-glucosamine 6-phosphate + (R)-lactate [RHEA:26410]
Member: UDP-N-acetylmuramate L-alanyl-gamma-D-glutamyl-meso-2,6-diaminoheptanedioate ligase (EC 6.3.2.45). Genes: mpl (EDC44_12130, A0A4R2SSM6)
  UDP-N-acetyl-alpha-D-muramate + L-alanyl-gamma-D-glutamyl-meso-2,6-diaminopimelate + ATP = UDP-N-acetyl-alpha-D-muramoyl-L-alanyl-gamma-D-glutamyl-meso-2,6-diaminopimelate + ADP + phosphate + H(+) [RHEA:29563]
Other members. Genes: nagZ (EDC44_10383, A0A4R2T4E7)
